L-isoleucine biosynthesis in Muricaecibacterium torontonense

Class: Amino-acid biosynthesis. Proteins placed by automatic annotation (unreviewed entries).

Sub-pathway: L-isoleucine from 2-oxobutanoate
Step 4 of 4: branched-chain-amino-acid transaminase (EC 2.6.1.42). Genes: E5334_02535 (A0A4S2F6P7)
  L-leucine + 2-oxoglutarate = 4-methyl-2-oxopentanoate + L-glutamate [RHEA:18321]
  L-isoleucine + 2-oxoglutarate = (S)-3-methyl-2-oxopentanoate + L-glutamate [RHEA:24801]
  L-valine + 2-oxoglutarate = 3-methyl-2-oxobutanoate + L-glutamate [RHEA:24813]
